L-threonine degradation via oxydo-reductase pathway in Algibacter marinivivus

Class: Amino-acid degradation. Proteins placed by automatic annotation (unreviewed entries).

Sub-pathway: glycine from L-threonine
Step 2 of 2: glycine C-acetyltransferase (EC 2.3.1.29). Genes: kbl (DIS18_05620, A0A2U2X8C9)
  glycine + acetyl-CoA = (2S)-2-amino-3-oxobutanoate + CoA [RHEA:20736]
